MapMan bin: Photosynthesis > photophosphorylation > chlororespiration > NADH dehydrogenase-like (NDH) complex > subcomplex A > component NdhK
Species: Lactuca sativa
Database: MapMan bin assignment (PLAZA 5.0)
Identifier: 1.1.8.1.2.4
Parent bin: Photosynthesis > photophosphorylation > chlororespiration > NADH dehydrogenase-like (NDH) complex > subcomplex A

Genes assigned to this bin (4):
Lsat_1_v5_gn_2_5601, Lsat_1_v5_gn_3_99221, Lsat_1_v5_gn_3_99300, Lsat_1_v5_gn_4_40440
